One subsystem of AGORA2 Peptostreptococcus stis DSM 17678, a genome-scale metabolic model of Peptostreptococcus stis DSM 17678, version 2.01: 85 reactions and 5 genes.
Reactions are grouped by the subsystem they have in other AGORA2 strains.

reaction | equation | compartment | EC | gene rule | PMID
3-oxoacyl-[acyl-carrier-protein] synthase (n-C10:0) | H+ + Malonyl-[acyl-carrier protein] + Octanoyl-ACP (n-C8:0ACP) → 3-Oxodecanoyl-[acyl-carrier protein] + acyl carrier protein + CO2 | cytoplasm | 2.3.1.41 | g.2602.peg.1204 and g.2602.peg.1787 | -
3-oxoacyl-[acyl-carrier-protein] reductase (n-C10:0) | 3-Oxodecanoyl-[acyl-carrier protein] + H+ + NADPH ⇌ (R)-3-Hydroxydecanoyl-[acyl-carrier protein] + NADP+ | cytoplasm | 1.1.1.100 | g.2602.peg.661 or g.2602.peg.466 or g.2602.peg.1305 | -
acyl-[acyl-carrier-protein] synthetase  (n-C18:0) | acyl carrier protein + ATP + octadecanoate (n-C18:0) → AMP + Octadecanoyl-ACP (n-C18:0ACP) + Diphosphate | cytoplasm | 6.2.1.20 | - | -
10-methyl-undecanoyl-ACPmalonyl-[acyl-carrier-protein] C-acyltransferase (decarboxylating) | 10-methyl-undecanoyl-ACP + H+ + Malonyl-[acyl-carrier protein] → 12-methyl-3-oxo-tridecanoyl-ACP + acyl carrier protein + CO2 | cytoplasm | 2.3.1.41 | g.2602.peg.1204 and g.2602.peg.1787 | -
12-methyl-3-oxo-tridecanoyl-ACPNADP+ oxidoreductase | 12-methyl-3-oxo-tridecanoyl-ACP + H+ + NADPH ⇌ 12-methyl-3-hydroxy-tridecanoyl-ACP + NADP+ | cytoplasm | 1.1.1.100 | g.2602.peg.466 or g.2602.peg.1305 or g.2602.peg.661 | -
3-oxoacyl-[acyl-carrier-protein] synthase (n-C12:0) | Decanoyl-ACP (n-C10:0ACP) + H+ + Malonyl-[acyl-carrier protein] → 3-Oxododecanoyl-[acyl-carrier protein] + acyl carrier protein + CO2 | cytoplasm | 2.3.1.41 | g.2602.peg.1204 and g.2602.peg.1787 | -
3-oxoacyl-[acyl-carrier-protein] reductase (n-C12:0) | 3-Oxododecanoyl-[acyl-carrier protein] + H+ + NADPH ⇌ (R)-3-Hydroxydodecanoyl-[acyl-carrier protein] + NADP+ | cytoplasm | 1.1.1.100 | g.2602.peg.661 or g.2602.peg.1305 or g.2602.peg.466 | -
3-oxoacyl-[acyl-carrier-protein] synthase (n-C12:1) | cis-dec-3-enoyl-[acyl-carrier protein] (n-C10:1) + H+ + Malonyl-[acyl-carrier protein] → 3-oxo-cis-dodec-5-enoyl-[acyl-carrier protein] + acyl carrier protein + CO2 | cytoplasm | 2.3.1.41 | - | -
12-methyl-tridecanoyl-ACPmalonyl-[acyl-carrier-protein] C-acyltransferase (decarboxylating) | 12-methyl-tridecanoyl-ACP + H+ + Malonyl-[acyl-carrier protein] → 14-methyl-3-oxo-pentadecanoyl-ACP + acyl carrier protein + CO2 | cytoplasm | 2.3.1.41 | g.2602.peg.1204 and g.2602.peg.1787 | -
14-methyl-3-oxo-pentadecanoyl-ACPNADP+ oxidoreductase | 14-methyl-3-oxo-pentadecanoyl-ACP + H+ + NADPH ⇌ 14-methyl-3-hydroxy-pentadecanoyl-ACP + NADP+ | cytoplasm | 1.1.1.100 | g.2602.peg.1305 or g.2602.peg.466 or g.2602.peg.661 | -
3-oxoacyl-[acyl-carrier-protein] synthase (n-C14:0) | Dodecanoyl-ACP (n-C12:0ACP) + H+ + Malonyl-[acyl-carrier protein] → 3-Oxotetradecanoyl-[acyl-carrier protein] + acyl carrier protein + CO2 | cytoplasm | 2.3.1.41 | g.2602.peg.1204 and g.2602.peg.1787 | -
3-oxoacyl-[acyl-carrier-protein] reductase (n-C14:0) | 3-Oxotetradecanoyl-[acyl-carrier protein] + H+ + NADPH ⇌ (R)-3-Hydroxytetradecanoyl-[acyl-carrier protein] + NADP+ | cytoplasm | 1.1.1.100 | g.2602.peg.466 or g.2602.peg.1305 or g.2602.peg.661 | -
3-oxoacyl-[acyl-carrier-protein] synthase (n-C16:0) | H+ + Malonyl-[acyl-carrier protein] + Myristoyl-ACP (n-C14:0ACP) → 3-Oxohexadecanoyl-[acyl-carrier protein] + acyl carrier protein + CO2 | cytoplasm | 2.3.1.41 | g.2602.peg.1787 and g.2602.peg.1204 | -
3-oxoacyl-[acyl-carrier-protein] reductase (n-C16:0) | 3-Oxohexadecanoyl-[acyl-carrier protein] + H+ + NADPH ⇌ R-3-hydroxypalmitoyl-[acyl-carrier protein] + NADP+ | cytoplasm | 1.1.1.100 | g.2602.peg.661 or g.2602.peg.466 or g.2602.peg.1305 | -
3-oxoacyl-[acyl-carrier-protein] synthase (n-C16:1) | H+ + Malonyl-[acyl-carrier protein] + cis-tetradec-7-enoyl-[acyl-carrier protein] (n-C14:1) → 3-oxo-cis-palm-9-eoyl-[acyl-carrier protein] + acyl carrier protein + CO2 | cytoplasm | 2.3.1.41 | - | -
3-oxoacyl-[acyl-carrier-protein] synthase (n-C18:0) | H+ + Malonyl-[acyl-carrier protein] + Palmitoyl-ACP (n-C16:0ACP) → 3-Oxooctadecanoyl-[acyl-carrier protein] + acyl carrier protein + CO2 | cytoplasm | 2.3.1.41 | g.2602.peg.1787 and g.2602.peg.1204 | -
3-oxoacyl-[acyl-carrier-protein] reductase (n-C18:0) | 3-Oxooctadecanoyl-[acyl-carrier protein] + H+ + NADPH ⇌ (R)-3-Hydroxyoctadecanoyl-[acyl-carrier protein] + NADP+ | cytoplasm | 1.1.1.100 | g.2602.peg.1305 or g.2602.peg.466 or g.2602.peg.661 | -
3-oxoacyl-[acyl-carrier-protein] synthase (n-C18:1) | H+ + cis-hexadec-9-enoyl-[acyl-carrier protein] (n-C16:1) + Malonyl-[acyl-carrier protein] → 3-oxo-cis-vacc-11-enoyl-[acyl-carrier protein] + acyl carrier protein + CO2 | cytoplasm | 2.3.1.41 | - | -
2-methylpropionyl-ACPmalonyl-[acyl-carrier-protein] C-acyltransferase (decarboxylating) | 2-methylpropionyl-ACP,isobutyryl-ACP + H+ + Malonyl-[acyl-carrier protein] → 4-methyl-3-oxo-pentanoyl-ACP + acyl carrier protein + CO2 | cytoplasm | 2.3.1.41 | g.2602.peg.1204 and g.2602.peg.1787 | -
4-methyl-3-oxo-pentanoyl-ACPNADP+ oxidoreductase | 4-methyl-3-oxo-pentanoyl-ACP + H+ + NADPH ⇌ 4-methyl-3-hydroxy-pentanoyl-ACP + NADP+ | cytoplasm | 1.1.1.100 | g.2602.peg.466 or g.2602.peg.1305 or g.2602.peg.661 | -
3-methylbutanoyl-ACPmalonyl-[acyl-carrier-protein] C-acyltransferase (decarboxylating) | 3-methylbutanoyl-ACP,isovaleryl-ACP + H+ + Malonyl-[acyl-carrier protein] → 5-methyl-3-oxo-hexanoyl-ACP + acyl carrier protein + CO2 | cytoplasm | 2.3.1.41 | g.2602.peg.1787 and g.2602.peg.1204 | -
5-methyl-3-oxo-hexanoyl-ACPNADP+ oxidoreductase | 5-methyl-3-oxo-hexanoyl-ACP + H+ + NADPH ⇌ 5-methyl-3-hydroxy-hexanoyl-ACP + NADP+ | cytoplasm | 1.1.1.100 | g.2602.peg.1305 or g.2602.peg.466 or g.2602.peg.661 | -
5-methyl-3-hydroxy-hexanoyl-ACP hydro-lyase | 5-methyl-3-hydroxy-hexanoyl-ACP → 5-methyl-trans-hex-2-enoyl-ACP + H2O | cytoplasm | 4.2.1.59 | - | -
5mthex2eACP[c][e]:nad[c]P+ oxidoreductase (A-specific) | 5-methyl-trans-hex-2-enoyl-ACP + H+ + NADPH → 5-methyl-hexanoyl-ACP + NADP+ | cytoplasm | 1.3.1.10 | - | -
5-methyl-hexanoyl-ACPmalonyl-[acyl-carrier-protein] C-acyltransferase (decarboxylating) | 5-methyl-hexanoyl-ACP + H+ + Malonyl-[acyl-carrier protein] → 7-methyl-3-oxo-octanoyl-ACP + acyl carrier protein + CO2 | cytoplasm | 2.3.1.41 | g.2602.peg.1787 and g.2602.peg.1204 | -
7-methyl-3-oxo-octanoyl-ACPNADP+ oxidoreductase | 7-methyl-3-oxo-octanoyl-ACP + H+ + NADPH ⇌ 7-methyl-3-hydroxy-octanoyl-ACP + NADP+ | cytoplasm | 1.1.1.100 | g.2602.peg.661 or g.2602.peg.466 or g.2602.peg.1305 | -
7-methyl-3-hydroxy-octanoyl-ACP hydro-lyase | 7-methyl-3-hydroxy-octanoyl-ACP → 7-methyl-trans-oct-2-enoyl-ACP + H2O | cytoplasm | 4.2.1.59 | - | -
7mtoct2eACP[c][e]:nad[c]P+ oxidoreductase (A-specific) | 7-methyl-trans-oct-2-enoyl-ACP + H+ + NADPH → 7-methyl-octanoyl-ACP + NADP+ | cytoplasm | 1.3.1.10 | - | -
7-methyl-octanoyl-ACPmalonyl-[acyl-carrier-protein] C-acyltransferase (decarboxylating) | 7-methyl-octanoyl-ACP + H+ + Malonyl-[acyl-carrier protein] → 9-methyl-3-oxo-decanoyl-ACP + acyl carrier protein + CO2 | cytoplasm | 2.3.1.41 | g.2602.peg.1787 and g.2602.peg.1204 | -
9-methyl-3-oxo-decanoyl-ACPNADP+ oxidoreductase | 9-methyl-3-oxo-decanoyl-ACP + H+ + NADPH ⇌ 9-methyl-3-hydroxy-decanoyl-ACP + NADP+ | cytoplasm | 1.1.1.100 | g.2602.peg.661 or g.2602.peg.466 or g.2602.peg.1305 | -
9-methyl-3-hydroxy-decanoyl-ACP hydro-lyase | 9-methyl-3-hydroxy-decanoyl-ACP → 9-methyl-trans-dec-2-enoyl-ACP + H2O | cytoplasm | 4.2.1.59 | - | -
9-methyl-trans-dec-2-enoyl-ACPNAD+ oxidoreductase (A-specific) | 9-methyl-trans-dec-2-enoyl-ACP + H+ + NADH → 9-methyl-decanoyl-ACP + NAD+ | cytoplasm | 1.3.1.9 | - | -
9-methyl-decanoyl-ACPmalonyl-[acyl-carrier-protein] C-acyltransferase (decarboxylating) | 9-methyl-decanoyl-ACP + H+ + Malonyl-[acyl-carrier protein] → 11-methyl-3-oxo-dodecanoyl-ACP + acyl carrier protein + CO2 | cytoplasm | 2.3.1.41 | g.2602.peg.1204 and g.2602.peg.1787 | -
11-methyl-3-oxo-dodecanoyl-ACPNADP+ oxidoreductase | 11-methyl-3-oxo-dodecanoyl-ACP + H+ + NADPH ⇌ 11-methyl-3-hydroxy-dodecanoyl-ACP + NADP+ | cytoplasm | 1.1.1.100 | g.2602.peg.661 or g.2602.peg.466 or g.2602.peg.1305 | -
11-methyl-3-hydroxy-dodecanoyl-ACP hydro-lyase | 11-methyl-3-hydroxy-dodecanoyl-ACP → 11-methyl-trans-dodec-2-enoyl-ACP + H2O | cytoplasm | 4.2.1.59 | - | -
11-methyl-trans-dodec-2-enoyl-ACPNAD+ oxidoreductase (A-specific) | 11-methyl-trans-dodec-2-enoyl-ACP + H+ + NADH → 11-methyl-dodecanoyl-ACP + NAD+ | cytoplasm | 1.3.1.9 | - | -
11-methyl-dodecanoyl-ACPmalonyl-[acyl-carrier-protein] C-acyltransferase (decarboxylating) | 11-methyl-dodecanoyl-ACP + H+ + Malonyl-[acyl-carrier protein] → 13-methyl-3-oxo-tetra-decanoyl-ACP + acyl carrier protein + CO2 | cytoplasm | 2.3.1.41 | g.2602.peg.1204 and g.2602.peg.1787 | -
13-methyl-3-oxo-tetra-decanoyl-ACPNADP+ oxidoreductase | 13-methyl-3-oxo-tetra-decanoyl-ACP + H+ + NADPH ⇌ 13-methyl-3-hydroxy-tetra-decanoyl-ACP + NADP+ | cytoplasm | 1.1.1.100 | g.2602.peg.661 or g.2602.peg.466 or g.2602.peg.1305 | -
13-methyl-3-hydroxy-tetra-decanoyl-ACP hydro-lyase | 13-methyl-3-hydroxy-tetra-decanoyl-ACP → 13-methyl-trans-tetra-dec-2-enoyl-ACP + H2O | cytoplasm | 4.2.1.59 | - | -
13-methyl-trans-tetra-dec-2-enoyl-ACPNAD+ oxidoreductase (A-specific) | 13-methyl-trans-tetra-dec-2-enoyl-ACP + H+ + NADH → 13-methyl-tetra-decanoyl-ACP + NAD+ | cytoplasm | 1.3.1.9 | - | -
13-methyl-tetra-decanoyl-ACPmalonyl-[acyl-carrier-protein] C-acyltransferase (decarboxylating) | 13-methyl-tetra-decanoyl-ACP + H+ + Malonyl-[acyl-carrier protein] → 15-methyl-3-oxo-hexa-decanoyl-ACP + acyl carrier protein + CO2 | cytoplasm | 2.3.1.41 | g.2602.peg.1787 and g.2602.peg.1204 | -
15-methyl-3-oxo-hexa-decanoyl-ACPNADP+ oxidoreductase | 15-methyl-3-oxo-hexa-decanoyl-ACP + H+ + NADPH ⇌ 15-methyl-3-hydroxy-hexa-decanoyl-ACP + NADP+ | cytoplasm | 1.1.1.100 | g.2602.peg.466 or g.2602.peg.1305 or g.2602.peg.661 | -
15-methyl-3-hydroxy-hexa-decanoyl-ACP hydro-lyase | 15-methyl-3-hydroxy-hexa-decanoyl-ACP → 15-methyl-trans-hexa-dec-2-enoyl-ACP + H2O | cytoplasm | 4.2.1.59 | - | -
15mtpalm2eACP[c][e]:nad[c]P+ oxidoreductase (A-specific) | 15-methyl-trans-hexa-dec-2-enoyl-ACP + H+ + NADPH → 15-methyl-hexa-decanoyl-ACP + NADP+ | cytoplasm | 1.3.1.10 | - | -
4-methyl-3-oxo-hexanoyl-ACPmalonyl-[acyl-carrier-protein] C-acyltransferase (decarboxylating) | 2-methylbutanoyl-ACP,2-methylbutyryl-ACP + H+ + Malonyl-[acyl-carrier protein] → 4-methyl-3-oxo-hexanoyl-ACP + acyl carrier protein + CO2 | cytoplasm | 2.3.1.41 | g.2602.peg.1787 and g.2602.peg.1204 | -
4-methyl-3-oxo-hexanoyl-ACPNADP+ oxidoreductase | 4-methyl-3-oxo-hexanoyl-ACP + H+ + NADPH ⇌ 4-methyl-3-hydroxy-hexanoyl-ACP + NADP+ | cytoplasm | 1.1.1.100 | g.2602.peg.661 or g.2602.peg.1305 or g.2602.peg.466 | -
4-methyl-3-hydroxy-hexanoyl-ACP hydro-lyase | 4-methyl-3-hydroxy-hexanoyl-ACP → 4-methyl-trans-hex-2-enoyl-ACP + H2O | cytoplasm | 4.2.1.59 | - | -
4mthex2eACP[c][e]:nad[c]P+ oxidoreductase (A-specific) | 4-methyl-trans-hex-2-enoyl-ACP + H+ + NADPH → 4-methyl-hexanoyl-ACP + NADP+ | cytoplasm | 1.3.1.10 | - | -
4-methyl-hexanoyl-ACPmalonyl-[acyl-carrier-protein] C-acyltransferase (decarboxylating) | 4-methyl-hexanoyl-ACP + H+ + Malonyl-[acyl-carrier protein] → 6-methyl-3-oxo-octanoyl-ACP + acyl carrier protein + CO2 | cytoplasm | 2.3.1.41 | g.2602.peg.1787 and g.2602.peg.1204 | -
6-methyl-3-oxo-octanoyl-ACPNADP+ oxidoreductase | 6-methyl-3-oxo-octanoyl-ACP + H+ + NADPH ⇌ 6-methyl-3-hydroxy-octanoyl-ACP + NADP+ | cytoplasm | 1.1.1.100 | g.2602.peg.1305 or g.2602.peg.466 or g.2602.peg.661 | -
6-methyl-3-hydroxy-octanoyl-ACP hydro-lyase | 6-methyl-3-hydroxy-octanoyl-ACP → 6-methyl-trans-oct-2-enoyl-ACP + H2O | cytoplasm | 4.2.1.59 | - | -
6-methyl-trans-oct-2-enoyl-ACPNAD+ oxidoreductase (A-specific) | 6-methyl-trans-oct-2-enoyl-ACP + H+ + NADH → 6-methyl-octanoyl-ACP + NAD+ | cytoplasm | 1.3.1.9 | - | -
6-methyl-octanoyl-ACPmalonyl-[acyl-carrier-protein] C-acyltransferase (decarboxylating) | 6-methyl-octanoyl-ACP + H+ + Malonyl-[acyl-carrier protein] → 8-methyl-3-oxo-decanoyl-ACP + acyl carrier protein + CO2 | cytoplasm | 2.3.1.41 | g.2602.peg.1204 and g.2602.peg.1787 | -
8-methyl-3-oxo-decanoyl-ACPNADP+ oxidoreductase | 8-methyl-3-oxo-decanoyl-ACP + H+ + NADPH ⇌ 8-methyl-3-hydroxy-decanoyl-ACP + NADP+ | cytoplasm | 1.1.1.100 | g.2602.peg.466 or g.2602.peg.1305 or g.2602.peg.661 | -
8-methyl-3-hydroxy-decanoyl-ACP hydro-lyase | 8-methyl-3-hydroxy-decanoyl-ACP → 8-methyl-trans-dec-2-enoyl-ACP + H2O | cytoplasm | 4.2.1.59 | - | -
8-methyl-trans-dec-2-enoyl-ACPNAD+ oxidoreductase (A-specific) | 8-methyl-trans-dec-2-enoyl-ACP + H+ + NADH → 8-methyl-decanoyl-ACP + NAD+ | cytoplasm | 1.3.1.9 | - | -
8-methyl-decanoyl-ACPmalonyl-[acyl-carrier-protein] C-acyltransferase (decarboxylating) | 8-methyl-decanoyl-ACP + H+ + Malonyl-[acyl-carrier protein] → 10-methyl-3-oxo-dodecanoyl-ACP + acyl carrier protein + CO2 | cytoplasm | 2.3.1.41 | g.2602.peg.1787 and g.2602.peg.1204 | -
10-methyl-3-oxo-dodecanoyl-ACPNADP+ oxidoreductase | 10-methyl-3-oxo-dodecanoyl-ACP + H+ + NADPH ⇌ 10-methyl-3-hydroxy-dodecanoyl-ACP + NADP+ | cytoplasm | 1.1.1.100 | g.2602.peg.466 or g.2602.peg.1305 or g.2602.peg.661 | -
10-methyl-3-hydroxy-dodecanoyl-ACP hydro-lyase | 10-methyl-3-hydroxy-dodecanoyl-ACP → 10-methyl-trans-dodec-2-enoyl-ACP + H2O | cytoplasm | 4.2.1.59 | - | -
10mtddec2eACP[c][e]:nad[c]P+ oxidoreductase (A-specific) | 10-methyl-trans-dodec-2-enoyl-ACP + H+ + NADPH → 10-methyl-dodecanoyl-ACP + NADP+ | cytoplasm | 1.3.1.10 | - | -
10-methyl-dodecanoyl-ACPmalonyl-[acyl-carrier-protein] C-acyltransferase (decarboxylating) | 10-methyl-dodecanoyl-ACP + H+ + Malonyl-[acyl-carrier protein] → 12-methyl-3-oxo-tetra-decanoyl-ACP + acyl carrier protein + CO2 | cytoplasm | 2.3.1.41 | g.2602.peg.1787 and g.2602.peg.1204 | -
12-methyl-3-oxo-tetra-decanoyl-ACPNADP+ oxidoreductase | 12-methyl-3-oxo-tetra-decanoyl-ACP + H+ + NADPH ⇌ 12-methyl-3-hydroxy-tetra-decanoyl-ACP + NADP+ | cytoplasm | 1.1.1.100 | g.2602.peg.661 or g.2602.peg.1305 or g.2602.peg.466 | -
12-methyl-3-hydroxy-tetra-decanoyl-ACP hydro-lyase | 12-methyl-3-hydroxy-tetra-decanoyl-ACP → 12-methyl-trans-tetra-dec-2-enoyl-ACP + H2O | cytoplasm | 4.2.1.59 | - | -
12-methyl-trans-tetra-dec-2-enoyl-ACPNAD+ oxidoreductase (A-specific) | 12-methyl-trans-tetra-dec-2-enoyl-ACP + H+ + NADH → 12-methyl-tetra-decanoyl-ACP + NAD+ | cytoplasm | 1.3.1.9 | - | -
12-methyl-tetra-decanoyl-ACPmalonyl-[acyl-carrier-protein] C-acyltransferase (decarboxylating) | 12-methyl-tetra-decanoyl-ACP + H+ + Malonyl-[acyl-carrier protein] → 14-methyl-3-oxo-hexa-decanoyl-ACP + acyl carrier protein + CO2 | cytoplasm | 2.3.1.41 | g.2602.peg.1787 and g.2602.peg.1204 | -
14-methyl-3-oxo-hexa-decanoyl-ACPNADP+ oxidoreductase | 14-methyl-3-oxo-hexa-decanoyl-ACP + H+ + NADPH ⇌ 14-methyl-3-hydroxy-hexa-decanoyl-ACP + NADP+ | cytoplasm | 1.1.1.100 | g.2602.peg.466 or g.2602.peg.1305 or g.2602.peg.661 | -
14-methyl-3-hydroxy-hexa-decanoyl-ACP hydro-lyase | 14-methyl-3-hydroxy-hexa-decanoyl-ACP → 14-methyl-trans-hexa-dec-2-enoyl-ACP + H2O | cytoplasm | 4.2.1.59 | - | -
14mtpalm2eACP[c][e]:nad[c]P+ oxidoreductase (A-specific) | 14-methyl-trans-hexa-dec-2-enoyl-ACP + H+ + NADPH → 14-methyl-hexa-decanoyl-ACP + NADP+ | cytoplasm | 1.3.1.10 | - | -
4-methyl-pentanoyl-ACPmalonyl-[acyl-carrier-protein] C-acyltransferase (decarboxylating) | 4-methyl-pentanoyl-ACP + H+ + Malonyl-[acyl-carrier protein] → 6-methyl-3-oxo-heptanoyl-ACP + acyl carrier protein + CO2 | cytoplasm | 2.3.1.41 | g.2602.peg.1787 and g.2602.peg.1204 | -
6-methyl-3-oxo-heptanoyl-ACPNADP+ oxidoreductase | 6-methyl-3-oxo-heptanoyl-ACP + H+ + NADPH ⇌ 6-methyl-3-hydroxy-heptanoyl-ACP + NADP+ | cytoplasm | 1.1.1.100 | g.2602.peg.1305 or g.2602.peg.466 or g.2602.peg.661 | -
3-oxoacyl-[acyl-carrier-protein] synthase (n-C6:0) | Butyryl-ACP (n-C4:0ACP) + H+ + Malonyl-[acyl-carrier protein] → 3-Oxohexanoyl-[acyl-carrier protein] + acyl carrier protein + CO2 | cytoplasm | 2.3.1.41 | g.2602.peg.1787 and g.2602.peg.1204 | -
3-oxoacyl-[acyl-carrier-protein] reductase (n-C6:0) | 3-Oxohexanoyl-[acyl-carrier protein] + H+ + NADPH ⇌ (R)-3-Hydroxyhexanoyl-[acyl-carrier protein] + NADP+ | cytoplasm | 1.1.1.100 | g.2602.peg.661 or g.2602.peg.1305 or g.2602.peg.466 | -
6-methyl-heptanoyl-ACPmalonyl-[acyl-carrier-protein] C-acyltransferase (decarboxylating) | 6-methyl-heptanoyl-ACP + H+ + Malonyl-[acyl-carrier protein] → 8-methyl-3-oxo-nonanoyl-ACP + acyl carrier protein + CO2 | cytoplasm | 2.3.1.41 | g.2602.peg.1204 and g.2602.peg.1787 | -
8-methyl-3-oxo-nonanoyl-ACPNADP+ oxidoreductase | 8-methyl-3-oxo-nonanoyl-ACP + H+ + NADPH ⇌ 8-methyl-3-hydroxy-nonanoyl-ACP + NADP+ | cytoplasm | 1.1.1.100 | g.2602.peg.1305 or g.2602.peg.466 or g.2602.peg.661 | -
3-oxoacyl-[acyl-carrier-protein] synthase (n-C8:0) | H+ + Hexanoyl-ACP (n-C6:0ACP) + Malonyl-[acyl-carrier protein] → 3-Oxooctanoyl-[acyl-carrier protein] + acyl carrier protein + CO2 | cytoplasm | 2.3.1.41 | g.2602.peg.1204 and g.2602.peg.1787 | -
3-oxoacyl-[acyl-carrier-protein] reductase (n-C8:0) | 3-Oxooctanoyl-[acyl-carrier protein] + H+ + NADPH ⇌ (R)-3-Hydroxyoctanoyl-[acyl-carrier protein] + NADP+ | cytoplasm | 1.1.1.100 | g.2602.peg.661 or g.2602.peg.1305 or g.2602.peg.466 | -
8-methyl-nonanoyl-ACPmalonyl-[acyl-carrier-protein] C-acyltransferase (decarboxylating) | 8-methyl-nonanoyl-ACP + H+ + Malonyl-[acyl-carrier protein] → 10-methyl-3-oxo-undecanoyl-ACP + acyl carrier protein + CO2 | cytoplasm | 2.3.1.41 | g.2602.peg.1787 and g.2602.peg.1204 | -
10-methyl-3-oxo-undecanoyl-ACPNADP+ oxidoreductase | 10-methyl-3-oxo-undecanoyl-ACP + H+ + NADPH ⇌ 10-methyl-3-hydroxy-undecanoyl-ACP + NADP+ | cytoplasm | 1.1.1.100 | g.2602.peg.661 or g.2602.peg.466 or g.2602.peg.1305 | -
enoyl-[acyl-carrier-protein] reductase (NADH) (n-C12:1) | H+ + NADH + trans-3-cis-5-dodecenoyl-[acyl-carrier protein] → cis-dodec-5-enoyl-[acyl-carrier protein] (n-C12:1) + NAD+ | cytoplasm | 1.3.1.9 | - | -
3-oxoacyl-[acyl-carrier-protein] synthase (n-C14:1) | cis-dodec-5-enoyl-[acyl-carrier protein] (n-C12:1) + H+ + Malonyl-[acyl-carrier protein] → 3-oxo-cis-myristol-7-eoyl-[acyl-carrier protein] + acyl carrier protein + CO2 | cytoplasm | 2.3.1.41 | - | -
3-hydroxyacyl-CoA ((R)-3-hydroxybutanoyl-CoA) | (R)-3-hydroxybutanoyl-CoA(4-) ⇌ crotonoyl-CoA(4-) + H2O | cytoplasm | 4.2.1.55 | - | -
3-hydroxyacyl-CoA dehydratase (3-hydroxybutanoyl-CoA) | (S)-3-hydroxybutanoyl-CoA(4-) ⇌ crotonoyl-CoA(4-) + H2O | cytoplasm | 4.2.1.17 | - | -
3-hydroxyacyl-CoA dehydrogenase (acetoacetyl-CoA) | Acetoacetyl-CoA + H+ + NADH ⇌ (S)-3-hydroxybutanoyl-CoA(4-) + NAD+ | cytoplasm | 1.1.1.35 | - | -
beta-ketoacyl-ACP synthase | Acetyl-ACP + H+ + Malonyl-[acyl-carrier protein] → acyl carrier protein + Acetoacetyl-ACP + CO2 | cytoplasm | 2.3.1.41 | g.2602.peg.1787 and g.2602.peg.1204 | -
3-oxoacyl-[acyl-carrier-protein] reductase (n-C4:0) | Acetoacetyl-ACP + H+ + NADPH ⇌ (3R)-3-Hydroxyacyl-[acyl-carrier protein] + NADP+ | cytoplasm | 1.1.1.100 | g.2602.peg.661 or g.2602.peg.1305 or g.2602.peg.466 | -

Subsystem: Fatty acid synthesis